RNA processing > organelle machinery > pre-mRNA splicing > mitochondrial RNA splicing > group-II intron splicing > splicing factor (MISF26)
Brassica napus, MapMan bin assignment (PLAZA 5.0)

Identifier: 16.11.4.2.1.10
Parent bin: RNA processing > organelle machinery > pre-mRNA splicing > mitochondrial RNA splicing > group-II intron splicing

Genes assigned to this bin (2):
- A02p13610
- C02p21950
